A KEGG organism pathway
Organism: Plasmodium malariae (Eukaryotes > Protists > Alveolates > Apicomplexans)
Projected from a reference pathway through KEGG orthologs, so not all of it need apply to this organism.

Interactions and regulation (reference wiring, genes placed by orthology):
PMUG01_09027000 [RAN] binds PMUG01_08053300 [XPO1].

Genes:
PMUG01_14073200: HD superfamily phosphohydrolase protein, putative [K22544; EC 3.1.5.-]
GCN5 (PMUG01_05022700): histone acetyltransferase GCN5, putative [K06062; EC 2.3.1.48]
SPT4 (PMUG01_10041200): transcription elongation factor SPT4, putative [K15171]
SPT5 (PMUG01_11052200): transcription elongation factor SPT5, putative [K15172]
PMUG01_08053300: exportin-1, putative [K14290]
PMUG01_09027000: GTP-binding nuclear protein RAN/TC4, putative [K07936]
SNF7 (PMUG01_14076700): vacuolar-sorting protein SNF7, putative [K12194]
VPS4 (PMUG01_12059400): vacuolar protein sorting-associated protein 4, putative [K12196]

Name of this pathway: Viral life cycle - HIV-1 - Plasmodium malariae
KEGG pathway pmal03250
Class: Genetic Information Processing > Information processing in viruses
